A KEGG organism pathway
Organism: Facklamia hominis (Prokaryotes > Bacteria > Bacilli > Facklamia)
The steps and any description are KEGG's general ones. This genome's genes are matched to them by orthology.

[Reactions]
* Parapyruvate => Pyruvate. Parapyruvate <=> 2 Pyruvate (R00008, EC 4.1.3.17). Catalysed by 4-hydroxy-4-methyl-2-oxoglutarate aldolase: R0V13_09220.
* Acetoacetyl-CoA => Acetyl-CoA. 2 Acetyl-CoA <=> CoA + Acetoacetyl-CoA (R00238, EC 2.3.1.9). Catalysed by acetyl-CoA C-acetyltransferase: R0V13_00070.
* 4-Carboxy-4-hydroxy-2-oxoadipate <=> Oxaloacetate + Pyruvate (R00350, EC 4.1.3.17). Catalysed by 4-hydroxy-4-methyl-2-oxoglutarate aldolase: R0V13_09220.

The pathway described above: Benzoate degradation - Facklamia hominis
KEGG pathway fhm00362
Class: Metabolism > Xenobiotics biodegradation and metabolism
